Organism: Hordeum vulgare
Source: MapMan bin assignment (PLAZA 5.0)

Genes assigned to this bin (1):
- Horvu_MOREX_1H01G192500

MapMan bin: Protein homeostasis > ubiquitin-proteasome system > 26S proteasome > 20S core particle > beta-type components > component beta type-2
Identifier: 19.2.5.1.2.2
Parent bin: Protein homeostasis > ubiquitin-proteasome system > 26S proteasome > 20S core particle > beta-type components
